293424.17 (emmamglass/bacterialvaginosis_interactions): Glycolysis / Gluconeogenesis
Organism: uncultured Gardnerella sp.
15 reactions and 21 genes.
The model file names no subsystems; reactions are grouped by the subsystem or pathway that their identifiers have in BiGG, VMH, KEGG or MetaCyc, so a group may be only a fragment of its pathway.
Identifiers like stur:STURON_00823 are KEGG genes, often of other species, which seem to stand in for this genome's matching genes.

reaction | equation | compartment | EC | gene rule | PMID
Phosphoglucomutase | Glucose-1-phosphate <=> D-glucose-6-phosphate | cytosol | 5.4.2.2, 5.4.2.5 | stur:STURON_00823 or gvg:HMPREF0421_20388 | -
Glucose-6-Phosphate Isomerase | D-glucose-6-phosphate <=> beta-D-Glucose 6-phosphate | cytosol | 5.1.3.15, 5.3.1.9 | gvh:HMPREF9231_0314 | -
Glucokinase | ATP + beta-D-Glucose <=> beta-D-Glucose 6-phosphate + ADP + H+ | cytosol | 2.7.1.1, 2.7.1.2 | bpsc:BBPC_1689 or hsc:HVS_06330 | -
Glucose-6-Phosphate Isomerase | beta-D-Glucose 6-phosphate <=> D-fructose-6-phosphate | cytosol | 5.3.1.9 | gvh:HMPREF9231_0314 | -
1,6-Diphosphofructose aldolase | 1,6-di-O-phosphonato-beta-D-fructofuranose <=> Glycerone-phosphate + Glyceraldehyde3-phosphate | cytosol | 4.1.2.13 | gva:HMPREF0424_0114 | -
Triosephosphate Isomerase | Glyceraldehyde3-phosphate <=> Glycerone-phosphate | cytosol | 5.3.1.1 | tgy:X802_05030 or gva:HMPREF0424_0907 | -
3-phosphoglyceraldehyde dehydrogenase | NAD + Phosphate + Glyceraldehyde3-phosphate <=> 1,3-Bisphospho-D-glycerate + NADH + H+ | cytosol | 1.2.1.12, 1.2.1.59 | gvg:HMPREF0421_21168 | -
3-PGK | 3-Phosphoglycerate + ATP <=> ADP + 1,3-Bisphospho-D-glycerate | cytosol | 2.7.2.3 | dsd:GD606_04755 or gvg:HMPREF0421_20767 | -
ALCOHOL-DEHYDROG-RXN | Ethanol + NAD <=> Acetaldehyde + NADH + H+ | cytosol | 1.1.1.1, 1.1.1.71 | gvg:HMPREF0421_20841 or gvh:HMPREF9231_0240 | -
ATP:alpha-D-glucose 6-phosphotransferase | ATP + ALPHA-D-GLUCOSE <=> ADP + H+ + 6-O-phosphonato-alpha-D-glucopyranose | cytosol | 2.7.1.1, 2.7.1.2 | bpsc:BBPC_1689 or hsc:HVS_06330 | -
RXN-6182 | 6-O-phosphonato-alpha-D-glucopyranose <=> 6-O-phosphonato-beta-D-fructofuranose | cytosol | 5.3.1.9 | gvh:HMPREF9231_0314 | -
2-Phospho-D-glycerate 2,3-phosphomutase | 3-Phosphoglycerate <=> 2-Phospho-D-glycerate | cytosol | 5.4.2.1, 5.4.2.11, 5.4.2.12 | bths:CNY62_11350 or gvg:HMPREF0421_20538 or rce:RC1_3965 or mib:UY43_C0001G0586 or bcho:BcFMB_06125 | -
14-3-2-protein | 2-Phospho-D-glycerate <=> H2O + Phosphoenolpyruvate | cytosol | 4.2.1.11 | gva:HMPREF0424_0662 | -
ATP:pyruvate 2-O-phosphotransferase | ADP + Phosphoenolpyruvate + H+ <=> ATP + Pyruvate | cytosol | 2.7.1.40 | gva:HMPREF0424_0607 | -
pyruvate dehydrogenase E1 component alpha subunit | Pyruvate + TPP + H+ => CO2 + 2-Hydroxyethyl-ThPP | cytosol | 1.2.4.1, 2.2.1.6, 4.1.1.1 | gvg:HMPREF0421_20896 | -